Organism: Rattus norvegicus (translated from human by orthology)
Evidence: text mining, prediction, high-throughput screens or automatic expansion of pathway diagrams; not curated as such by hand

Text-mined or predicted regulation:
- Transcription factors without a cited paper, each regulates transcription of [this gene product]: A0A8I5ZMQ8, A6IHU9, Esr1, Mitf, Prdm14 [PAZAR, DoRothEA confidence D]; A6IXY6, A6K7B1, A6KID6, Ep300, Fosl2, Foxa1, Hnf4g, Jund, Rxra, Sp1, Tbp [ENCODE-distal]; Ets1 [ARACNe-GTEx, PAZAR, DoRothEA confidence D]; Hnf4a [ENCODE-distal, PAZAR, DoRothEA confidence D]; Irf1 [HOCOMOCO, JASPAR, ReMap, DoRothEA confidence C]; Irf2 [ARACNe-GTEx, HOCOMOCO, JASPAR, ReMap, DoRothEA confidence B]

Target: Apol9a-Apol7a
Identifier: A0A0G2JXY3